One subsystem of EMBL GEMs Litoreibacter albidus DSM 26922, a genome-scale metabolic model of Litoreibacter albidus DSM 26922: 90 reactions and 79 genes.
The model file names no subsystems; reactions are grouped by the subsystem or pathway that their identifiers have in BiGG, VMH, KEGG or MetaCyc, so a group may be only a fragment of its pathway.

1. 2-dehydro-D-gluconate reductase (NADH)
   H+ + NADH + 2-Dehydro-D-gluconate → D-Gluconate + NAD+  (cytosol)
   Genes: WP_089947277.1

2. 5-dehydro-D-gluconate reductase, EC 1.1.1.69
   5-Dehydro-D-gluconate + H+ + NADPH ⇌ D-Gluconate + NADP+  (cytosol)
   Genes: WP_089947626.1

3. Gluconokinase, EC 2.7.1.12
   ATP + D-Gluconate → 6-Phospho-D-gluconate + ADP + H+  (cytosol)
   Genes: WP_089947659.1

4. 2-dehydro-D-gluconate reductase (NADPH), EC 1.1.1.215
   H+ + NADPH + 2-Dehydro-D-gluconate → D-Gluconate + NADP+  (cytosol)
   Genes: WP_089947277.1

5. Arabinose-5-phosphate isomerase, EC 5.3.1.13
   D-Ribulose 5-phosphate ⇌ D-Arabinose 5-phosphate  (cytosol)
   Genes: WP_089946538.1 or WP_089946760.1

6. N-acetylmuramate 6-phosphate hydrolase, EC 4.2.1.126
   N-acetylmuramate 6-phosphate + H2O → N-Acetyl-D-glucosamine 6-phosphate + D-Lactate  (cytosol)

7. N-acetylmannosamine 6-phosphate epimerase, EC 5.1.3.9
   N-Acetyl-D-mannosamine 6-phosphate ⇌ N-Acetyl-D-glucosamine 6-phosphate  (cytosol)

8. N-Acetylneuraminate lyase, EC 4.1.3.3
   N-Acetylneuraminate → N-Acetyl-D-mannosamine + Pyruvate  (cytosol)

9. N-acetyl-D-mannosamine kinase, EC 2.7.1.60
   N-Acetyl-D-mannosamine + ATP → N-Acetyl-D-mannosamine 6-phosphate + ADP + H+  (cytosol)
   Genes: WP_089946685.1

10. 2-dehydro-3-deoxy-6-phosphogalactonate aldolase, EC 4.1.2.55
   2-Dehydro-3-deoxy-D-galactonate 6-phosphate ⇌ Glyceraldehyde 3-phosphate + Pyruvate  (cytosol)
   Genes: WP_089945718.1

11. Alcohol dehydrogenase (glycerol), EC 1.1.1.72
   D-Glyceraldehyde + H+ + NADH ⇌ Glycerol + NAD+  (cytosol)
   Genes: WP_089946630.1 or WP_089948820.1

12. Glycerol kinase, EC 2.7.1.30
   ATP + Glycerol → ADP + Glycerol 3-phosphate + H+  (cytosol)
   Genes: WP_089947575.1

13. Glycerol-3-phosphate dehydrogenase (NADP), EC 1.1.1.94
   Glycerol 3-phosphate + NADP+ ⇌ Dihydroxyacetone phosphate + H+ + NADPH  (cytosol)
   Genes: WP_089946384.1

14. Alcohol dehydrogenase (butanol), EC 1.1.1, 1.1.1.-
   NAD+ + Butanol ⇌ Butanal + H+ + NADH  (cytosol)
   Genes: WP_089948820.1

15. Aldehyde dehydrogenase (butanal, NAD)
   Butanal + H2O + NAD+ → Butyrate (n-C4:0) + 2 H+ + NADH  (cytosol)
   Genes: WP_089943255.1

16. Aldehyde dehydrogenase (phenylacetaldehyde, NAD), EC 1.2.1.5
   H2O + NAD+ + Phenylacetaldehyde ⇌ 2 H+ + NADH + Phenylacetic acid  (cytosol)
   Genes: WP_089947629.1

17. Phenylacetate-CoA ligase, EC 6.2.1.30
   ATP + CoA + Phenylacetic acid → AMP + Phenylacetyl-CoA + Diphosphate  (cytosol)
   Genes: WP_089948135.1

18. Allantoate amidohydrolase, EC 3.5.3.9
   Allantoate + 2 H+ + 2 H2O → CO2 + 2 Ammonium + (-)-Ureidoglycolate  (cytosol)

19. Altronate hydrolase, EC 4.2.1.7
   D-Altronate → 2-Dehydro-3-deoxy-D-gluconate + H2O  (cytosol)
   Genes: WP_089947121.1

20. 2-dehydro-3-deoxygluconokinase, EC 2.7.1.45
   2-Dehydro-3-deoxy-D-gluconate + ATP → 2-Dehydro-3-deoxy-D-gluconate 6-phosphate + ADP + H+  (cytosol)
   Genes: WP_089945935.1

21. L-fucose isomerase, EC 5.3.1.3
   D Arabinose ⇌ D-Ribulose  (cytosol)
   Genes: WP_089946557.1

22. 3,5-cyclic-nucleotide phosphodiesterase
   H2O + Cyclic diguanosine monophosphate → H+ + 5-Phosphoguanylyl(3->5)guanosine  (cytosol)
   Genes: WP_089946708.1 or WP_089946789.1 or WP_089947377.1 or WP_089948564.1

23. Cytidine hydrolase, EC 3.2.2.8
   Cytidine + H2O → Cytosine + D-Ribose  (cytosol)
   Genes: WP_089947163.1

24. Ribokinase, EC 2.7.1.15
   ATP + D-Ribose → ADP + H+ + Alpha-D-Ribose 5-phosphate  (cytosol)
   Genes: WP_089948573.1 or WP_089948741.1

25. Phosphopentomutase, EC 5.4.2, 5.4.2.2, 5.4.2.7
   Alpha-D-Ribose 1-phosphate ⇌ Alpha-D-Ribose 5-phosphate  (cytosol)
   Genes: WP_089946932.1 or WP_089947155.1

26. 2,4-dihydroxyhept-2-ene-1,7-dioic acid aldolase, EC 4.1.2.52
   2,4-Dihydroxyhept-2-enedioate → Pyruvate + Succinic semialdehyde  (cytosol)
   Genes: WP_089945244.1

27. Deoxyribokinase, EC 2.7.1.15
   ATP + Deoxyribose → 2-Deoxy-D-ribose 5-phosphate + ADP + H+  (cytosol)
   Genes: WP_089948573.1

28. Deoxyribose-phosphate aldolase, EC 4.1.2.4
   2-Deoxy-D-ribose 5-phosphate → Acetaldehyde + Glyceraldehyde 3-phosphate  (cytosol)
   Genes: WP_089945570.1

29. Aldehyde dehydrogenase (acetaldehyde, NAD), EC 1.2.1.5
   Acetaldehyde + H2O + NAD+ → Acetate + 2 H+ + NADH  (cytosol)
   Genes: WP_089943255.1 or WP_089947451.1 or WP_089947629.1

30. Aldehyde dehydrogenase (acetaldehyde, NADP), EC 1.2.1.5
   Acetaldehyde + H2O + NADP+ → Acetate + 2 H+ + NADPH  (cytosol)
   Genes: WP_089947629.1

31. Phosphopentomutase 2 (deoxyribose), EC 5.4.2.7
   2-Deoxy-D-ribose 1-phosphate ⇌ 2-Deoxy-D-ribose 5-phosphate  (cytosol)
   Genes: WP_089947155.1

32. Formyl-CoA Transferase, EC 2.8.3.16
   Formyl-CoA + Oxalate ⇌ Formate + Oxalyl-CoA  (cytosol)
   Genes: WP_089947881.1

33. Glycerol-2-phosphate phosphatase, EC 3.1.3.19
   Glycerol 2-phosphate + H2O → Glycerol + Phosphate  (cytosol)
   Genes: WP_089943799.1

34. Galactarate dehydratase, EC 4.2.1.42
   D-Galactarate → 5-Dehydro-4-deoxy-D-glucarate + H2O  (cytosol)
   Genes: WP_089944765.1

35. 5-dehydro-4-deoxyglucarate aldolase, EC 4.1.2.20
   5-Dehydro-4-deoxy-D-glucarate → 2-Hydroxy-3-oxopropanoate + Pyruvate  (cytosol)
   Genes: WP_089944777.1 or WP_089947832.1

36. Hydroxypyruvate isomerase, EC 5.3.1.22
   Hydroxypyruvate ⇌ 2-Hydroxy-3-oxopropanoate  (cytosol)
   Genes: WP_089945131.1

37. Tartronate semialdehyde reductase, EC 1.1.1.60
   2-Hydroxy-3-oxopropanoate + H+ + NADH ⇌ (R)-Glycerate + NAD+  (cytosol)
   Genes: WP_089944907.1 or WP_089945327.1 or WP_089947127.1 or WP_089948460.1

38. Galactonate dehydratase, EC 4.2.1.6
   D-Galactonate → 2-Dehydro-3-deoxy-D-galactonate + H2O  (cytosol)
   Genes: WP_089945718.1 or WP_089947518.1

39. 2-dehydro-3-deoxygalactonokinase, EC 2.7.1.58
   2-Dehydro-3-deoxy-D-galactonate + ATP → 2-Dehydro-3-deoxy-D-galactonate 6-phosphate + ADP + H+  (cytosol)
   Genes: WP_089945721.1

40. A-galactosidase (melibiose), EC 3.2.1.22
   H2O + Melibiose → D-Galactose + D-Glucose  (cytosol)
   Genes: WP_089945724.1 or WP_089948636.1

41. Galactokinase, EC 2.7.1.6
   ATP + D-Galactose ⇌ ADP + Alpha-D-Galactose 1-phosphate + H+  (cytosol)

42. UDPglucose--hexose-1-phosphate uridylyltransferase, EC 2.7.7.12
   Alpha-D-Galactose 1-phosphate + UDPglucose ⇌ D-Glucose 1-phosphate + UDPgalactose  (cytosol)

43. Phosphoglucomutase, EC 5.4.2.5
   D-Glucose 1-phosphate ⇌ D-Glucose 6-phosphate  (cytosol)
   Genes: WP_089946932.1 or WP_089948366.1

44. UDPglucose 4-epimerase, EC 5.1.3.2
   UDPglucose ⇌ UDPgalactose  (cytosol)
   Genes: WP_089946547.1 or WP_089947576.1 or WP_089947905.1 or WP_089949102.1

45. Xylose isomerase, EC 5.3.1.5
   D-Glucose ⇌ D-Fructose  (cytosol)
   Genes: WP_089947363.1

46. Hexokinase (D-fructose:ATP), EC 2.7.1.4
   ATP + D-Fructose → ADP + D-Fructose 6-phosphate + H+  (cytosol)
   Genes: WP_089947728.1

47. Glucuronate isomerase (D-glucuronate), EC 5.3.1.12
   D-Glucuronate ⇌ D-Fructuronate  (cytosol)
   Genes: WP_089947111.1

48. Mannonate oxidoreductase, EC 1.1.1.57
   D-Mannonate + NAD+ ⇌ D-Fructuronate + H+ + NADH  (cytosol)
   Genes: WP_089947424.1

49. Glucuronate isomerase (D-galacturonate), EC 5.3.1.12
   D-Galacturonate ⇌ D-Tagaturonate  (cytosol)
   Genes: WP_089947111.1

50. Tagaturonate reductase, EC 1.1.1.58
   D-Altronate + NAD+ ⇌ H+ + NADH + D-Tagaturonate  (cytosol)
   Genes: WP_089944744.1

51. Hydroxypyruvate reductase (NADH), EC 1.1.1.81
   H+ + Hydroxypyruvate + NADH → (R)-Glycerate + NAD+  (cytosol)
   Genes: WP_089946032.1 or WP_089946650.1 or WP_089947236.1 or WP_089947277.1

52. Hydroxypyruvate reductase (NADPH), EC 1.1.1.81
   H+ + Hydroxypyruvate + NADPH → (R)-Glycerate + NADP+  (cytosol)
   Genes: WP_089946032.1 or WP_089947277.1

53. L-idonate 5-dehydrogenase, EC 1.1.1.366
   5-Dehydro-D-gluconate + H+ + NADH ⇌ L-Idonate + NAD+  (cytosol)
   Genes: WP_089947952.1

54. L-indonate 5-dehydrogenase (NADP), EC 1.1.1.264
   5-Dehydro-D-gluconate + H+ + NADPH → L-Idonate + NADP+  (cytosol)
   Genes: WP_089947952.1

55. Ketoinositol reductase
   Myo-Inositol + NADP+ ⇌ H+ + NADPH + 2-Inosose  (cytosol)
   Genes: WP_089947120.1

56. B-galactosidase, EC 3.2.1.23
   H2O + Lactose → D-Galactose + D-Glucose  (cytosol)
   Genes: WP_089945716.1

57. Lactaldehyde dehydrogenase, EC 1.2.1.22
   H2O + L-Lactaldehyde + NAD+ → 2 H+ + L-Lactate + NADH  (cytosol)
   Genes: WP_089943255.1 or WP_089946630.1 or WP_089948818.1

58. Lacaldehyde reductase (S-propane-1,2-diol forming), EC 1.1.1.77
   H+ + L-Lactaldehyde + NADH ⇌ (S)-Propane-1,2-diol + NAD+  (cytosol)

59. Malate decarboxylating oxidoreductase (decarboxylating), EC 1.1.1.83
   D-Malate + NAD+ → CO2 + NADH + Pyruvate  (cytosol)
   Genes: WP_089946965.1

60. 2-methylcitrate dehydratase, EC 4.2.1.79
   2-Methylcitrate → Cis-2-Methylaconitate + H2O  (cytosol)

61. 2-methylisocitrate dehydratase, EC 4.2.1.99
   Cis-2-Methylaconitate + H2O ⇌ Methylisocitrate  (cytosol)
   Genes: WP_089947027.1

62. Maltodextrin glucosidase (maltoheptaose), EC 3.2.1.20
   H2O + Maltoheptaose → D-Glucose + Maltohexaose  (cytosol)
   Genes: WP_089945147.1

63. Maltodextrin glucosidase (maltohexaose), EC 3.2.1.20
   H2O + Maltohexaose → D-Glucose + Maltopentaose  (cytosol)
   Genes: WP_089945147.1

64. Maltodextrin glucosidase (maltopentaose), EC 3.2.1.74
   H2O + Maltopentaose → D-Glucose + Maltotetraose  (cytosol)
   Genes: WP_089945147.1

65. Maltodextrin glucosidase (maltotetraose)
   H2O + Maltotetraose → D-Glucose + Maltotriose  (cytosol)
   Genes: WP_089945147.1

66. Maltodextrin glucosidase (maltotriose), EC 3.2.1.20
   H2O + Maltotriose → D-Glucose + Maltose  (cytosol)
   Genes: WP_089945147.1

67. Maltose trehalose isomerase, EC 5.4.99.16
   Trehalose ⇌ Maltose  (cytosol)

68. Methylmalonyl-CoA mutase
   Succinyl-CoA → (S)-Methylmalonyl-CoA  (cytosol)
   Genes: WP_089944061.1

69. Methylmalonyl-CoA decarboxylase, EC 4.1.1.9
   H+ + (S)-Methylmalonyl-CoA → CO2 + Propanoyl-CoA  (cytosol)

70. Pyruvate synthase
   2-Oxobutanoate + CoA + Ferredoxin (oxidized form 4:2) ⇌ CO2 + H+ + Propanoyl-CoA + Ferredoxin (reduced form 4:2)  (cytosol)

71. 3-methyl-2-oxopentanoate dehydrogenase (ferredoxin)
   (S)-3-Methyl-2-oxopentanoate + CoA + Ferredoxin (oxidized form 4:2) ⇌ CO2 + H+ + 2-Methylbutanoyl-CoA + Ferredoxin (reduced form 4:2)  (cytosol)

72. Phosphate acetyltransferase, EC 2.3.1.8
   Phosphate + Propanoyl-CoA → CoA + Propanoyl phosphate  (cytosol)

73. Propionate kinase, EC 2.7.2.15
   ADP + Propanoyl phosphate ⇌ ATP + Propionate (n-C3:0)  (cytosol)
   Genes: WP_089948856.1

74. Acetate-CoA ligase (ADP-forming), EC 6.2.1.13
   ATP + CoA + Propionate (n-C3:0) → ADP + Phosphate + Propanoyl-CoA  (cytosol)
   Genes: WP_089943496.1

75. Methylmalonyl-CoA epimerase, EC 5.1.99.1
   (R)-Methylmalonyl-CoA ⇌ (S)-Methylmalonyl-CoA  (cytosol)
   Genes: WP_089947264.1

76. Methylmalonyl-CoA mutase, EC 5.4.99.2
   Succinyl-CoA → (R)-Methylmalonyl-CoA  (cytosol)
   Genes: WP_089944061.1 or WP_089945318.1

77. D-mannonate hydrolyase, EC 4.2.1.8
   D-Mannonate → 2-Dehydro-3-deoxy-D-gluconate + H2O  (cytosol)
   Genes: WP_089947112.1

78. Phosphoglycolate phosphatase, EC 3.1.3.18
   2-Phosphoglycolate + H2O → Glycolate + Phosphate  (cytosol)
   Genes: WP_089947188.1 or WP_089947953.1 or WP_089948366.1

79. Glycolate oxidase
   Glycolate + Ubiquinone-8 → Glyoxylate + Ubiquinol-8  (cytosol)
   Genes: (WP_089947497.1 and WP_089947645.1) or (WP_089947496.1 and WP_089947497.1 and WP_089947645.1)

80. Glycolate oxidase
   Glycolate + Menaquinone 8 → Glyoxylate + Menaquinol 8  (cytosol)
   Genes: (WP_089947497.1 and WP_089947645.1) or (WP_089947496.1 and WP_089947497.1 and WP_089947645.1)

81. Glycolate oxidase
   2-Demethylmenaquinone 8 + Glycolate → 2-Demethylmenaquinol 8 + Glyoxylate  (cytosol)
   Genes: (WP_089947497.1 and WP_089947645.1) or (WP_089947496.1 and WP_089947497.1 and WP_089947645.1)

82. Phosphomannomutase, EC 5.4.2.8
   D-Mannose 1-phosphate ⇌ D-Mannose 6-phosphate  (cytosol)
   Genes: WP_089946932.1

83. Sucrose hydrolyzing enzyme, EC 3.2.1.48
   H2O + Sucrose → D-Fructose + D-Glucose  (cytosol)
   Genes: WP_089945147.1

84. Uridine hydrolase, EC 3.2.2.3
   H2O + Uridine → D-Ribose + Uracil  (cytosol)
   Genes: WP_089947163.1

85. Xylose isomerase, EC 5.3.1.5
   D-Xylose ⇌ D-Xylulose  (cytosol)
   Genes: WP_089947363.1

86. Xylulokinase, EC 2.7.1.17
   ATP + D-Xylulose → ADP + H+ + D-Xylulose 5-phosphate  (cytosol)
   Genes: WP_089947362.1 or WP_089948678.1

87. Gamma-glutamyl-gamma aminobutyric acid dehydrogenase, EC 1.2.1.-
   Gamma-glutamyl-gamma-butyraldehyde + H2O + NADP+ ⇌ Gamma-glutamyl-gamma aminobutyric acid + 2 H+ + NADPH  (cytosol)
   Genes: WP_089947629.1

88. Gamma-glutamyl-gamma-aminobutyric acid hydrolase, EC 3.5.1.94
   Gamma-glutamyl-gamma aminobutyric acid + H2O → 4-Aminobutanoate + L-Glutamate  (cytosol)
   Genes: WP_089947830.1

89. Gamma glutamyl putrescine synthase, EC 6.3.1.11
   ATP + L-Glutamate + Putrescine → ADP + Gamma-glutamyl-putrescine + H+ + Phosphate  (cytosol)
   Genes: WP_089944518.1

90. Gamma glutamyl putrescine oxidase
   Gamma-glutamyl-putrescine + H2O + O2 → Gamma-glutamyl-gamma-butyraldehyde + Hydrogen peroxide + Ammonium  (cytosol)
   Genes: WP_089944510.1

Subsystem: Alternate Carbon Metabolism